Protein lipoylation via endogenous pathway in Pseudoalteromonas arctica

Class: Protein modification. Proteins placed by automatic annotation (unreviewed entries).

Sub-pathway: protein N(6)-(lipoyl)lysine from octanoyl-[acyl-carrier-protein]
Step 1 of 2: lipoyl(octanoyl) transferase (EC 2.3.1.181). Genes: lipB (HHO47_07680, A0A7Y0HCA3)
  octanoyl-[ACP] + L-lysyl-[protein] = N(6)-octanoyl-L-lysyl-[protein] + holo-[ACP] + H(+) [RHEA:17665]
Step 2 of 2: lipoyl synthase (EC 2.8.1.8). Genes: lipA (HHO47_07675, A0A7Y0HAK1)
  [[Fe-S] cluster scaffold protein carrying a second [4Fe-4S](2+) cluster] + N(6)-octanoyl-L-lysyl-[protein] + 2 oxidized [2Fe-2S]-[ferredoxin] + 2 S-adenosyl-L-methionine + 4 H(+) = [[Fe-S] cluster scaffold protein] + N(6)-[(R)-dihydrolipoyl]-L-lysyl-[protein] + 4 Fe(3+) + 2 hydrogen sulfide + 2 5'-deoxyadenosine + 2 L-methionine + 2 reduced [2Fe-2S]-[ferredoxin] [RHEA:16585]
